Organism: Homo sapiens
Evidence: text mining, prediction, high-throughput screens or automatic expansion of pathway diagrams; not curated as such by hand

Text-mined or predicted regulation:
ULK1 (Serine/threonine-protein kinase ULK1) acts on [this gene product] [REACH; PMID 34107300, 34369843, 34382905]
INSR (Insulin receptor) acts on [this gene product] [NetworKIN; PMID 17570479]
MFSD11 (UNC93-like protein MFSD11) acts on [this gene product] [Sparser; PMID 30866434]
Transcription factors without a cited paper, each regulates transcription of [this gene product]: CEBPA, CTCF, FOXA1, HNF4A [PAZAR, DoRothEA confidence D]; SREBF1, SRF [ENCODE-proximal]
Phosphorylation at Ser307 by MFSD11 [Sparser; PMID 30866434]
Phosphorylation at Ser1549 by ULK1 [REACH; PMID 34107300, 34369843, 34382905]
Phosphorylation at Tyr1772 by INSR [KEA; PMID 17570479]

Target: PIKFYVE
Identifier: Q9Y2I7
Protein name: 1-phosphatidylinositol 3-phosphate 5-kinase